Organism: Candidatus Tokpelaia hoelldobleri. Proteins placed by automatic annotation (unreviewed entries).

Sub-pathway: 7,8-dihydrofolate from 2-amino-4-hydroxy-6-hydroxymethyl-7,8-dihydropteridine diphosphate and 4-aminobenzoate
Step 1 of 2: dihydropteroate synthase (EC 2.5.1.15). Genes: folP (BHV28_09100, A0A1U9JUS8)
  (7,8-dihydropterin-6-yl)methyl diphosphate + 4-aminobenzoate = 7,8-dihydropteroate + diphosphate [RHEA:19949]
Step 2 of 2: tetrahydrofolate synthase (EC 6.3.2.17); dihydrofolate synthase (EC 6.3.2.12). Genes: BHV28_17100 (A0A1U9JWZ1)
  (6S)-5,6,7,8-tetrahydrofolyl-(gamma-L-Glu)(n) + L-glutamate + ATP = (6S)-5,6,7,8-tetrahydrofolyl-(gamma-L-Glu)(n+1) + ADP + phosphate + H(+) [RHEA:10580]
  7,8-dihydropteroate + L-glutamate + ATP = 7,8-dihydrofolate + ADP + phosphate + H(+) [RHEA:23584]
  10-formyltetrahydrofolyl-(gamma-L-Glu)(n) + L-glutamate + ATP = 10-formyltetrahydrofolyl-(gamma-L-Glu)(n+1) + ADP + phosphate + H(+) [RHEA:51904]
  (6R)-5,10-methylenetetrahydrofolyl-(gamma-L-Glu)(n) + L-glutamate + ATP = (6R)-5,10-methylenetetrahydrofolyl-(gamma-L-Glu)(n+1) + ADP + phosphate + H(+) [RHEA:51912]

Sub-pathway: 5,6,7,8-tetrahydrofolate from 7,8-dihydrofolate
Step 1 of 1: dihydrofolate reductase (EC 1.5.1.3). Genes: folA (BHV28_13000, A0A1U9JVS8)
  (6S)-5,6,7,8-tetrahydrofolate + NADP(+) = 7,8-dihydrofolate + NADPH + H(+) [RHEA:15009]

Not placed at a step:
Other members. Genes: BHV28_09110 (A0A1U9JUQ4)

Pathway: tetrahydrofolate biosynthesis (cofactor biosynthesis) in Candidatus Tokpelaia hoelldobleri.
